A KEGG organism pathway
Organism: Tripterygium wilfordii (thunder duke vine) (Eukaryotes > Plants > Eudicots > Bittersweet family)
Derived from the reference map by orthology, which does not show that the pathway is active here.

Reactions
  trans-2,3-Dehydroacyl-CoA => Acyl-CoA. Acyl-CoA + NADP+ <=> trans-2,3-Dehydroacyl-CoA + NADPH + H+ (R07162, EC 1.3.1.38). Catalysed by mitochondrial enoyl-[acyl-carrier protein] reductase / trans-2-enoyl-CoA reductase: 120003034.
  trans-Hex-2-enoyl-CoA => Hexanoyl-CoA. trans-Hex-2-enoyl-CoA + NADPH + H+ <=> Hexanoyl-CoA + NADP+ (R06985, EC 1.3.1.38). Catalysed by mitochondrial enoyl-[acyl-carrier protein] reductase / trans-2-enoyl-CoA reductase: 120003034.
  trans-Oct-2-enoyl-CoA => Octanoyl-CoA. Octanoyl-CoA + NADP+ <=> trans-Oct-2-enoyl-CoA + NADPH + H+ (R03776, EC 1.3.1.38). Catalysed by mitochondrial enoyl-[acyl-carrier protein] reductase / trans-2-enoyl-CoA reductase: 120003034.
  trans-Dec-2-enoyl-CoA => Decanoyl-CoA. Decanoyl-CoA + NADP+ <=> trans-Dec-2-enoyl-CoA + NADPH + H+ (R04753, EC 1.3.1.38). Catalysed by mitochondrial enoyl-[acyl-carrier protein] reductase / trans-2-enoyl-CoA reductase: 120003034.
  2-trans-Dodecenoyl-CoA => Lauroyl-CoA. Lauroyl-CoA + NADP+ <=> 2-trans-Dodecenoyl-CoA + NADPH + H+ (R03856, EC 1.3.1.38). Catalysed by mitochondrial enoyl-[acyl-carrier protein] reductase / trans-2-enoyl-CoA reductase: 120003034.
  trans-Tetradec-2-enoyl-CoA => Tetradecanoyl-CoA. Tetradecanoyl-CoA + NADP+ <=> trans-Tetradec-2-enoyl-CoA + NADPH + H+ (R03989, EC 1.3.1.38). Catalysed by mitochondrial enoyl-[acyl-carrier protein] reductase / trans-2-enoyl-CoA reductase: 120003034.
  trans-Hexadec-2-enoyl-CoA => Palmitoyl-CoA. Palmitoyl-CoA + NADP+ <=> trans-Hexadec-2-enoyl-CoA + NADPH + H+ (R01278, EC 1.3.1.38). Catalysed by mitochondrial enoyl-[acyl-carrier protein] reductase / trans-2-enoyl-CoA reductase: 120003034.
  Palmitoyl-CoA => Hexadecanoic acid. Palmitoyl-CoA + H2O <=> CoA + Hexadecanoic acid (R01274, EC 3.1.2.2, 3.1.2.22). Catalysed by acyl-coenzyme A thioesterase 1/2/4: 119982909; palmitoyl-protein thioesterase: 119982244.
  Malonyl-CoA + Very-long-chain acyl-CoA => Very-long-chain 3-oxoacyl-CoA. Very-long-chain acyl-CoA + Malonyl-CoA <=> Very-long-chain 3-oxoacyl-CoA + CO2 + CoA (R10825, EC 2.3.1.199). Catalysed by 3-ketoacyl-CoA synthase: 119980809, 119991840, 119992764, 119997314, 120002233, 120003094, 120008741, 120012185, 120013617.
  Very-long-chain 3-oxoacyl-CoA => Very-long-chain (3R)-3-hydroxyacyl-CoA. Very-long-chain (3R)-3-hydroxyacyl-CoA + NADP+ <=> Very-long-chain 3-oxoacyl-CoA + NADPH + H+ (R10826, EC 1.1.1.330). Catalysed by 17beta-estradiol 17-dehydrogenase / very-long-chain 3-oxoacyl-CoA reductase: 119999614, 120000616.
  Very-long-chain (3R)-3-hydroxyacyl-CoA => Very-long-chain trans-2,3-dehydroacyl-CoA. Very-long-chain (3R)-3-hydroxyacyl-CoA <=> Very-long-chain trans-2,3-dehydroacyl-CoA + H2O (R10827, EC 4.2.1.134). Catalysed by very-long-chain (3R)-3-hydroxyacyl-CoA dehydratase: 120013530.
  Long-chain acyl-CoA => Long-chain fatty acid. Long-chain acyl-CoA + H2O <=> Long-chain fatty acid + CoA (R09450, EC 3.1.2.2). Catalysed by acyl-coenzyme A thioesterase 1/2/4: 119982909.

Name of this pathway: Fatty acid elongation - Tripterygium wilfordii (thunder duke vine)
KEGG pathway twl00062
Class: Metabolism > Lipid metabolism
